One subsystem of EMBL GEMs Jannaschia seosinensis CECT 7799, a genome-scale metabolic model of Jannaschia seosinensis CECT 7799: 9 reactions and 7 genes.
The model file names no subsystems; reactions are grouped by the subsystem or pathway that their identifiers have in BiGG, VMH, KEGG or MetaCyc, so a group may be only a fragment of its pathway.

1. Arginase, EC 3.5.3.1
   L-Arginine + H2O => Urea + L Ornithine  (cytosol)
   Genes: WP_055663073.1

2. Ornithine carbamoyltransferase, EC 2.1.3.3
   Carbamoyl phosphate + L Ornithine <=> L-Citrulline + H+ + Phosphate  (cytosol)
   Genes: WP_055663915.1

3. Dihydroxy acid dehydratase  2 3 dihydroxy 3 methylpentanoate
   (R)-2,3-Dihydroxy-3-methylpentanoate => H2O + R 2 Oxo 3 methylpentanoate  (cytosol)
   Genes: WP_055662377.1

4. Isoleucine dehydrogenase, EC 1.4.1.20, 1.4.1.9
   H2O + L-Isoleucine + NAD+ <=> H+ + NADH + Ammonium + R 2 Oxo 3 methylpentanoate  (cytosol)

5. Histidinol phosphate transaminase, EC 2.6.1.9
   L-Glutamate + 3-(Imidazol-4-yl)-2-oxopropyl phosphate => 2-Oxoglutarate + H+ + L-Histidinol phosphate  (cytosol)
   Genes: WP_055662190.1 or WP_055662808.1

6. O succinylhomoserine lyase  methanethiol, EC 4.2.99.9
   O-Succinyl-L-homoserine + Methanethiol => H+ + L-Methionine + Succinate  (cytosol)

7. L methionine S oxide reductase  H2O2
   Hydrogen peroxide + L-Methionine => H2O + L Methionine S oxide  (cytosol)
   Genes: WP_055664709.1

8. L methionine S oxide reductase  trdrd, EC 1.8.4.13, 1.8.4.14
   Reduced thioredoxin + L Methionine S oxide => H2O + L-Methionine + Oxidized thioredoxin  (cytosol)
   Genes: WP_055664709.1

9. Tryptophanase  L cysteine, EC 4.4.1.1, 4.4.1.28, 4.4.1.8
   L-Cysteine + H2O => H+ + Hydrogen sulfide + Ammonium + Pyruvate  (cytosol)
   Genes: WP_055664510.1

Genes: WP_055663073.1, WP_055662377.1, WP_055662190.1, WP_055662808.1, WP_055664709.1, WP_055663915.1, WP_055664510.1

Subsystem: Amino acids and related molecules